# Fatty acid degradation - Kothea flammea SH139
KEGG pathway kfm00071
Organism: Kothea flammea SH139
Genes are placed on KEGG's reference pathway by orthology. The organism may not use every step.
Only part of this genome's gene assignments is listed here.
Class: Metabolism > Lipid metabolism

[Reactions]
* Acyl-carrier protein + Long-chain fatty acid <=> Long-chain acyl-[acyl-carrier protein]. ATP + Long-chain fatty acid + Acyl-carrier protein <=> AMP + Diphosphate + Long-chain acyl-[acyl-carrier protein] (R01406, EC 6.2.1.20). Catalysed by acyl-[acyl-carrier-protein]-phospholipid O-acyltransferase / long-chain-fatty-acid--[acyl-carrier-protein] ligase: SH139x_004912.
